A KEGG organism pathway
Organism: Halanaeroarchaeum sp. HSR-CO (Prokaryotes > Archaea > Methanobacteriota > Halanaeroarchaeum)
The steps and any description are KEGG's general ones. This genome's genes are matched to them by orthology.

Reactions
* L-Tryptophan => Indole. L-Tryptophan + H2O <=> Indole + Pyruvate + Ammonia (R00673, EC 4.1.99.1). Catalysed by tryptophanase: tnaA (HSRCO_0008).
* 3-Hydroxyanthranilate => Cinnavalininate. 2 3-Hydroxyanthranilate + 4 Oxygen <=> Cinnavalininate + 2 Superoxide + 2 Hydrogen peroxide + 2 H+ (R02670, EC 1.11.1.21). Catalysed by catalase-peroxidase: katG (HSRCO_0308).
* 2-Oxoadipate => Glutaryl-CoA. 2-Oxoadipate + CoA + NAD+ <=> Glutaryl-CoA + CO2 + NADH + H+ (R01933, EC 1.2.1.-). Catalysed by dihydrolipoyl dehydrogenase: lpd3 (HSRCO_2691).
* Glutaryl-CoA => Crotonoyl-CoA. Glutaryl-CoA + Electron-transferring flavoprotein <=> Crotonoyl-CoA + Reduced electron-transferring flavoprotein + CO2 (R02488, EC 1.3.8.6). Catalysed by glutaryl-CoA dehydrogenase: caiA8 (HSRCO_2758).
* Acetoacetyl-CoA => Acetyl-CoA. 2 Acetyl-CoA <=> CoA + Acetoacetyl-CoA (R00238, EC 2.3.1.9). Catalysed by acetyl-CoA C-acetyltransferase: paaJ (HSRCO_1337), paaJ2 (HSRCO_1726).

Compounds on the reference map, across all species
Acetyl-CoA; L-Tryptophan; Anthranilate; 2-Oxoadipate; L-Kynurenine; Indolepyruvate; Acetoacetyl-CoA; Tryptamine; Indole; Glutaryl-CoA; 3-Hydroxyanthranilate; Indole-3-acetaldehyde; 5-Hydroxy-L-tryptophan; Serotonin; Crotonoyl-CoA; Indole-3-acetate; Indole-3-ethanol; N-Acetylserotonin; 7,8-Dihydroxykynurenate; (S)-3-Hydroxybutanoyl-CoA; 7,8-Dihydro-7,8-dihydroxykynurenate; 4-(2-Aminophenyl)-2,4-dioxobutanoate; Melatonin; 4-Hydroxy-2-quinolinecarboxylic acid; 2-Aminophenol; 2-Aminophenoxazin-3-one; N-Acetylisatin; 2-Aminomuconate; N-Acetylindoxyl; Xanthurenic acid; (Indol-3-yl)acetamide; L-Formylkynurenine; 2,3-Dihydroxyindole; Indole-3-acetaldehyde oxime; 3-Indoleacetonitrile; 3-Hydroxy-L-kynurenine; (Indol-3-yl)glycolaldehyde; gamma-Oxalocrotonate; 2-Formylaminobenzaldehyde; Quinolinate; 2-Aminomuconate semialdehyde; 2-Amino-3-carboxymuconate semialdehyde; 5-Hydroxyindoleacetaldehyde; 5-Hydroxyindoleacetate; 3-Hydroxykynurenamine; 4,8-Dihydroxyquinoline; 5-Hydroxykynurenamine; 4,6-Dihydroxyquinoline; Cinnavalininate; 5-(3'-Carboxy-3'-oxopropenyl)-4,6-dihydroxypicolinate; Formyl-N-acetyl-5-methoxykynurenamine; 6-Hydroxymelatonin; 3-Methylindolepyruvate; 4-(2-Amino-3-hydroxyphenyl)-2,4-dioxobutanoate; 5-Hydroxyindolepyruvate; Formyl-5-hydroxykynurenamine; 5-Hydroxy-N-formylkynurenine; 5-Hydroxykynurenine; 4-(2-Amino-5-hydroxyphenyl)-2,4-dioxobutanoate; Formylanthranilate; 5-(2'-Formylethyl)-4,6-dihydroxypicolinate; 5-(2'-Carboxyethyl)-4,6-dihydroxypicolinate; 5-(3'-Carboxy-3'-oxopropyl)-4,6-dihydroxypicolinate; Indoxyl; 5-Methoxytryptamine; 5-Methoxyindoleacetate; 6-Hydroxykynurenate; 8-Methoxykynurenate; 3-Methoxyanthranilate; 5-Hydroxyindoleacetylglycine; 3-Methyldioxyindole; 2-Formaminobenzoylacetate; Glucobrassicin; N-Methylserotonin; N-Methyltryptamine; Skatole; Picolinic acid; Indolylmethylthiohydroximate; Indolylmethyl-desulfoglucosinolate; S-(Indolylmethylthiohydroximoyl)-L-cysteine; N-Hydroxyl-tryptamine; (R)-(Indol-3-yl)lactate; 2-Oxoindole-3-acetate; Didemethylasterriquinone D

This pathway is Tryptophan metabolism - Halanaeroarchaeum sp. HSR-CO.
KEGG pathway hahs00380
Class: Metabolism > Amino acid metabolism

Related pathways
* Glycolysis / Gluconeogenesis; Benzoate degradation; Phenylalanine, tyrosine and tryptophan biosynthesis; Aminobenzoate degradation; Nicotinate and nicotinamide metabolism
